Gut microbiome atlas model msp_0612: genome-scale metabolic model of unclassified Oscillospiraceae (metagenomic species pangenome msp_0612)
An automatically built model of a metagenomic species pangenome from the Human Gut Microbiome Atlas. It has no gene rules.

The model has 1483 reactions, 1479 metabolites and 0 genes. Metabolites by compartment: cytosol 1338, boundary 140, extracellularC 1.
The model file names no subsystems; reactions are grouped by the subsystem or pathway that their identifiers have in BiGG, VMH, KEGG or MetaCyc, so a group may be only a fragment of its pathway.

Subsystems (reactions, genes):
- Reactions with no subsystem: 437, 0
- Transport: 151, 0
- Exchange and demand reactions: 131, 0
- Purine metabolism: 68, 0
- Pyrimidine metabolism: 47, 0
- Porphyrin and chlorophyll metabolism: 35, 0
- Cysteine and methionine metabolism: 26, 0
- Glycine, serine and threonine metabolism: 24, 0
- Arginine and proline metabolism: 19, 0
- Galactose metabolism: 19, 0
- Glycolysis / Gluconeogenesis: 18, 0
- Fatty acid biosynthesis: 18, 0
- Aminoacyl-tRNA biosynthesis: 18, 0
- Phenylalanine, tyrosine and tryptophan biosynthesis: 16, 0
- Terpenoid backbone biosynthesis: 16, 0
- One carbon pool by folate: 15, 0
- Alanine, aspartate and glutamate metabolism: 14, 0
- Lysine biosynthesis: 14, 0
- Starch and sucrose metabolism: 13, 0
- Nicotinate and nicotinamide metabolism: 13, 0
- Glycerophospholipid metabolism: 12, 0
- Glycerolipid metabolism: 12, 0
- Drug metabolism - other enzymes: 12, 0
- Pantothenate and CoA biosynthesis: 11, 0
- Amino sugar and nucleotide sugar metabolism: 11, 0
- Pyruvate metabolism: 11, 0
- Pentose and glucuronate interconversions: 11, 0
- Thiamine metabolism: 11, 0
- Folate biosynthesis: 10, 0
- Fructose and mannose metabolism: 10, 0
- Pentose phosphate pathway: 10, 0
- Peptidoglycan biosynthesis: 10, 0
- Citrate cycle (TCA cycle): 9, 0
- Glyoxylate and dicarboxylate metabolism: 9, 0
- Propanoate metabolism: 8, 0
- Butanoate metabolism: 8, 0
- Vitamin B6 metabolism: 7, 0
- Ubiquinone and other terpenoid-quinone biosynthesis: 7, 0
- Sphingolipid metabolism: 7, 0
- Cyanoamino acid metabolism: 7, 0
- Glutathione metabolism: 6, 0
- Methane metabolism: 6, 0
- Fatty Acid Degradation: 6, 0
- Lysine degradation: 6, 0
- Selenocompound metabolism: 6, 0
- Nitrogen metabolism: 5, 0
- Tryptophan metabolism: 5, 0
- Phenylalanine metabolism: 5, 0
- Valine, leucine and isoleucine biosynthesis: 5, 0
- Riboflavin metabolism: 4, 0
- D-Glutamine and D-glutamate metabolism: 4, 0
- Streptomycin biosynthesis: 4, 0
- Histidine metabolism: 4, 0
- Primary bile acid biosynthesis: 4, 0
- Aminobenzoate degradation: 4, 0
- Lipopolysaccharide biosynthesis: 4, 0
- Taurine and hypotaurine metabolism: 3, 0
- Tropane, piperidine and pyridine alkaloid biosynthesis: 3, 0
- Sulfur metabolism: 3, 0
- Biotin metabolism: 3, 0
- Inositol phosphate metabolism: 3, 0
- Benzoate degradation: 3, 0
- Ascorbate and aldarate metabolism: 3, 0
- Lipoic acid metabolism: 3, 0
- alpha-Linolenic acid metabolism: 3, 0
- Nitrotoluene degradation: 3, 0
- D-Alanine metabolism: 2, 0
- Synthesis and degradation of ketone bodies: 2, 0
- Carbon fixation in photosynthetic organisms: 2, 0
- L-idonate degradation: 2, 0
- Phosphonate and phosphinate metabolism: 2, 0
- Phenylpropanoid biosynthesis: 2, 0
- Atrazine degradation: 2, 0
- Butirosin and neomycin biosynthesis: 2, 0
- Naphthalene degradation: 2, 0
- Ether lipid metabolism: 2, 0
- Chloroalkane and chloroalkene degradation: 2, 0
- (aminomethyl)phosphonate degradation: 1, 0
- pyruvate fermentation to acetate and lactate I: 1, 0
- superoxide radicals degradation: 1, 0
- glucose and glucose-1-phosphate degradation: 1, 0
- superpathway of chorismate metabolism: 1, 0
- S-methyl-5-thio-alpha-D-ribose 1-phosphate degradation II: 1, 0
- sorbitol biosynthesis II: 1, 0
- beta-alanine biosynthesis II: 1, 0
- Fatty acid elongation: 1, 0
- succinoglycan biosynthesis: 1, 0
- D-arabinose degradation II: 1, 0
- sedoheptulose bisphosphate bypass: 1, 0
- L-lysine biosynthesis I: 1, 0
- C5-Branched dibasic acid metabolism: 1, 0
- superpathway of seleno-compound metabolism: 1, 0
- Caprolactam degradation: 1, 0
- arachidonate metabolites biosynthesis: 1, 0
- Steroid hormone biosynthesis: 1, 0
- Valine, leucine and isoleucine degradation: 1, 0
- D-Arginine and D-ornithine metabolism: 1, 0
- lactose degradation II: 1, 0
- Tyrosine metabolism: 1, 0
- Polycyclic aromatic hydrocarbon degradation: 1, 0
- Chlorocyclohexane and chlorobenzene degradation: 1, 0
- poly(ribitol phosphate) wall teichoic acid biosynthesis I (B. subtilis): 1, 0
- acetyl-CoA fermentation to butanoate II: 1, 0
- Biosynthesis of ansamycins: 1, 0
- Biosynthesis of vancomycin group antibiotics: 1, 0
- Metabolism of xenobiotics by cytochrome P450: 1, 0
- glycine betaine biosynthesis IV (from glycine): 1, 0
- long-chain fatty acid activation: 1, 0
- N-Glycan biosynthesis: 1, 0
- S-adenosyl-L-methionine cycle I: 1, 0
- Glycosphingolipid biosynthesis - ganglio series: 1, 0
- vancomycin resistance I: 1, 0
- Biosynthesis of unsaturated fatty acids: 1, 0
- Styrene degradation: 1, 0
- enterobacterial common antigen biosynthesis: 1, 0
- superpathway of cytosolic glycolysis (plants), pyruvate dehydrogenase and TCA cycle: 1, 0
- superpathway of branched chain amino acid biosynthesis: 1, 0
- spermine and spermidine degradation I: 1, 0
- superpathway of phospholipid biosynthesis I (bacteria): 1, 0
- Flavone and flavonol biosynthesis: 1, 0
- Arachidonic acid metabolism: 1, 0
- sulfide oxidation III (persulfide dioxygenase): 1, 0
- Limonene and pinene degradation: 1, 0
- ATP biosynthesis: 1, 0
- L-leucine degradation I: 1, 0

Biomass reaction Biomass_Bacteria: 54.613 H2O + 59.98 ATP + 0.001787 NAD + 4.5e-05 NADH + 0.000335 NADPH + 0.000112 NADP + 0.000168 CoA + 0.01128 NH3 + 0.000223 FAD + 0.000223 Pyridoxal phosphate + 0.000223 S-Adenosyl-L-methionine + 0.000279 Acetyl-CoA + 0.2557 L-Glutamate + 0.000223 Heme + 0.003008 Mn2+ + 0.5953 Glycine + 0.003008 Zn2+ + 0.4991 L-Alanine + 0.2091 GTP + 0.3334 L-Lysine + 0.2342 L-Aspartate + 0.000223 GSH + 0.00376 Sulfate + 0.2874 L-Arginine + 0.1298 CTP + 0.2557 L-Glutamine + 0.2097 L-Serine + 0.000223 TPP + 0.003008 Cu2+ + 0.1493 L-Methionine + 0.1401 UTP + 0.004512 Ca2+ + 0.05523 L-Tryptophan + 0.18 L-Phenylalanine + 0.134 L-Tyrosine + 3.1e-05 Malonyl-CoA + 9.8e-05 Succinyl-CoA + 0.08899 L-Cysteine + 0.000223 Tetrahydrofolate + 0.004512 Cl- + 0.4378 L-Leucine + 0.02481 dATP + 0.03327 Putrescine + 0.0921 L-Histidine + 0.000223 5-10-Methylenetetrahydrofolate + 0.2148 L-Proline + 0.2342 L-Asparagine + 0.003008 Co2+ + 0.4119 L-Valine + 0.2465 L-Threonine + 0.000223 10-Formyltetrahydrofolate + 0.000223 Chorismate + 0.000223 Riboflavin + 0.02561 dGTP + 0.007519 Mg + 0.006744 Spermidine + 0.2823 L-Isoleucine + 0.000223 5-Methyltetrahydrofolate + 0.02561 dCTP + 0.02481 TTP + 0.000223 Siroheme + 5.5e-05 Bactoprenyl diphosphate + 0.006767 Fe2+ + 0.006767 fe3 + 0.001345 two linked disacharide tripeptide murein units (uncrosslinked, middle of chain) + 0.000605 two disacharide linked murein units, tripeptide crosslinked tetrapeptide (A2pm->D-ala) (middle of chain) + 0.005381 two linked disacharide tetrapeptide murein units (uncrosslinked, middle of chain) + 0.005448 two disacharide linked murein units, tetrapeptide corsslinked tetrapeptide (A2pm->D-ala) (middle of chain) + 0.000673 three disacharide linked murein units (tetrapeptide crosslinked tetrapeptide (A2pm->D-ala) & tetrapeptide corsslinked tetrapeptide (A2pm->D-ala)) (middle of chain) => 59.81 ADP + 58.8062 Phosphate + 0.7498 PPi + 59.81 H+ + Biomass